Organism: Camptotheca acuminata
Source: CacuminataCyc enzyme list, placed on PMN pathways by enzyme name (computationally predicted pathway/genome database)

Steps:
1. L-cysteine + hydrogen cyanide => hydrogen sulfide + 3-cyano-L-alanine + H+ (EC 4.4.1.9)
   enzyme: beta-cyanoalanine synthase, encoded by CACGENE23746

Genes (1): CACGENE23746

Pathway name: cyanide degradation

Identifier: P401-PWY
Pathway class: Degradation/Utilization/Assimilation - Other
Linked pathways: 3-cyano-L-alanine -> cyanide detoxification I; hydrogen cyanide -> ethylene biosynthesis I (plants)
Evidence in the reference record: experimental
References: PMID 10889265, 16593463, 5784950

Summary (from the reference record of this pathway):
General background: Cyanide is a byproduct of the biosynthesis of the plant hormone ethylene. The oxidation of the immediate precursor of ethylene, i.e. 1-aminocyclopropane-1-carboxylic acid produces cyanide which is converted to β-cyanoalanine [PMID 16593463] which is channeled towards asparagine biosynthesis (see cyanide detoxification I). β-cyanoalanine has also been found to be an effective defense molecule against a variety of predators [PMID 5784950]. About the pathway: Because of the catalytic activity of β-cyanoalanine synthase cyanide does not accumulate in plants but is metabolized and directed towards the formation of L-asparagine. The enzyme catalyzing the formation of the non-protein amino acid beta-cyanoalanine from cysteine and cyanide, i.e. β-cyanoalanine synthase has been partially purified and characterized in spinach and <Arabidopsis thaliana [PMID 10889265].
